Organism: Qipengyuania flava. Proteins placed by automatic annotation (unreviewed entries).

Sub-pathway: glycine from L-serine
Step 1 of 1: glycine hydroxymethyltransferase (EC 2.1.2.1). Genes: glyA (EKJ_16410, A0A3T1CIG0)
  (6R)-5,10-methylene-5,6,7,8-tetrahydrofolate + glycine + H2O = (6S)-5,6,7,8-tetrahydrofolate + L-serine [RHEA:15481]

Pathway: glycine biosynthesis (amino-acid biosynthesis) in Qipengyuania flava.
